One subsystem of AGORA2 Ruminococcus torques L2 14, a genome-scale metabolic model of Ruminococcus torques L2 14, version 2.01: 11 reactions and 14 genes.

reaction | equation | compartment | EC | gene rule | PMID
5aizc decarboxylase | 5-amino-1-(5-phospho-D-ribosyl)imidazole-4-carboxylate + proton => 5-amino-1-(5-phospho-D-ribosyl)imidazole + Carbon dioxide | cytosol | 4.1.1.21 | 657313.3.peg.266 | -
Adenosine Deaminase | Adenosine + Water + proton => Inosine + Ammonium | cytosol | 3.5.4.4 | 657313.3.peg.2237 | -
Purine-Nucleoside Phosphorylase (Inosine) | Inosine + hydrogenphosphate <=> Hypoxanthine + alpha-D-Ribose 1-phosphate | cytosol | 2.4.2.1, 2.4.2.15 | 657313.3.peg.2236 | -
Purine-Nucleoside Phosphorylase (Deoxyinosine) | Deoxyinosine + hydrogenphosphate <=> 2-Deoxy-D-ribose 1-phosphate + Hypoxanthine | cytosol | 2.4.2.1, 2.4.2.4 | 657313.3.peg.2236 | -
Purine-Nucleoside Phosphorylase (Deoxyadenosine) | 2-deoxyadenosine + hydrogenphosphate <=> 2-Deoxy-D-ribose 1-phosphate + Adenine | cytosol | 2.4.2.1 | 657313.3.peg.2236 | -
Purine-Nucleoside Phosphorylase (Deoxyguanosine) | Deoxyguanosine + hydrogenphosphate <=> 2-Deoxy-D-ribose 1-phosphate + Guanine | cytosol | 2.4.2.1, 2.4.2.4 | 657313.3.peg.2236 | -
Guanine Deaminase | Guanine + Water + proton => Ammonium + Xanthine | cytosol | 3.5.4.3 | 657313.3.peg.2310 | -
xanthine phosphoribosyltransferase | 5-Phospho-alpha-D-ribose 1-diphosphate + Xanthine => Diphosphate + Xanthosine 5-phosphate | cytosol | 2.4.2.22, 2.4.2.8 | 657313.3.251.peg | -
Xanthine:NAD+ Oxidoreductase | Water + Nicotinamide adenine dinucleotide + Xanthine => proton + Nicotinamide adenine dinucleotide - reduced + Urate | cytosol | 1.17.1.4 | (657313.3.peg.1400 and 657313.3.peg.761) or (657313.3.peg.596 and 657313.3.peg.597 and 657313.3.peg.761) or (657313.3.peg.759 and 657313.3.peg.760 and 657313.3.peg.761) | -
Purine-Nucleoside Phosphorylase (Guanosine) | Guanosine + hydrogenphosphate <=> Guanine + alpha-D-Ribose 1-phosphate | cytosol | 2.4.2.1, 2.4.2.15 | 657313.3.peg.2236 | -
5-Nucleotidase (IMP) | Water + IMP => Inosine + hydrogenphosphate | cytosol | 3.1.3.5, 3.1.3.99 | 657313.3.peg.2686 or 657313.3.peg.3123 or 657313.3.peg.354 | -

Genes: 657313.3.peg.266, 657313.3.peg.2237, 657313.3.peg.2310, 657313.3.peg.2686, 657313.3.peg.3123, 657313.3.peg.354, 657313.3.peg.2236, 657313.3.251.peg, 657313.3.peg.1400, 657313.3.peg.761, 657313.3.peg.596, 657313.3.peg.597, 657313.3.peg.759, 657313.3.peg.760

Subsystem: Purine catabolism